Organism: Sphingomonas lutea. Proteins placed by automatic annotation (unreviewed entries).

Sub-pathway: UDP from UMP (UMPK route)
Step 1 of 1: UMP kinase (EC 2.7.4.22). Genes: pyrH (H9L13_08160, A0A7G9SFP1)
  UMP + ATP = UDP + ADP [RHEA:24400]

Sub-pathway: CTP from UDP
Step 2 of 2: CTP synthase (glutamine hydrolyzing) (EC 6.3.4.2). Genes: pyrG (H9L13_08660, A0A7G9SFX2)
  UTP + L-glutamine + ATP + H2O = CTP + L-glutamate + ADP + phosphate + 2 H(+) [RHEA:26426]
  L-glutamine + H2O = L-glutamate + NH4(+) [RHEA:15889]
  UTP + NH4(+) + ATP = CTP + ADP + phosphate + 2 H(+) [RHEA:16597]

Pathway: CTP biosynthesis via de novo pathway (pyrimidine metabolism) in Sphingomonas lutea.
